A KEGG organism pathway
Organism: Papilio machaon (common yellow swallowtail) (Eukaryotes > Animals > Insects > Lepidoptera)
Projected from a reference pathway through KEGG orthologs, so not all of it need apply to this organism.

Interactions and regulation (reference wiring, genes placed by orthology):
- Key: -> activation, -| inhibition, => induced expression, =| repressed expression, --- binding, -+- dissociation, ..> indirect effect, -/- lost interaction, ... state change.
- 106715713 [AMFR] -> the complex of RpL40/RpS27A/106717897 [UBB_C] + Marf group (Marf, Miro, Tom70, 106716803 [FKBP8]) (ubiquitination)
- Smurf -> the complex of RpL40/RpS27A/106717897 [UBB_C] + Marf group (ubiquitination)
- 106713078 [MARCH5]/106720511 [MARCH5] -> the complex of RpL40/RpS27A/106717897 [UBB_C] + Marf group (ubiquitination)
- the complex of 106711273 [TOM40]/106713240 [TOM40]/106717623 [TOM40] + Tom70 + 106708011 [TOM20] -> 106711663 [SIAH1]/106718097 [SIAH1]/106718990 [SIAH1]; 106717506 [ARIH1]; Atg6
- 106717506 [ARIH1] -> the complex of RpL40/RpS27A/106717897 [UBB_C] + Marf group (ubiquitination)
- 106711663 [SIAH1]/106718097 [SIAH1]/106718990 [SIAH1] -> the complex of RpL40/RpS27A/106717897 [UBB_C] + Marf group (ubiquitination)
- Mul1 -> the complex of RpL40/RpS27A/106717897 [UBB_C] + Marf group (ubiquitination)
- IKKepsilon -> 106714365 [SQSTM1] (phosphorylation)
- 106714365 [SQSTM1] --- Atg8/106715426 [MAP1LC]
- Usp30 -| Marf group
- Marf group --- 106714365 [SQSTM1]
- Marf --- Opa1
- CkIIalpha/CkIIbeta -| 106709013 [FUNDC1] (phosphorylation)
- 106709013 [FUNDC1] --- Atg8/106715426 [MAP1LC]
- Src64B -| 106709013 [FUNDC1] (phosphorylation)
- Pgam5 -| 106709013 [FUNDC1] (dephosphorylation)
- BNIP3/106711896 [BNIP3] --- Atg8/106715426 [MAP1LC]
- 106721111 [EIF2AK3] -> eIF2alpha (phosphorylation)
- eIF2alpha -> crc
- Ras85D/Ras64B/106710401 [MRAS] -> 106721628 [HIF1A] (indirect effect)
- 106721628 [HIF1A] => BNIP3/106711896 [BNIP3]
- bsk -> Jra (phosphorylation)
- 106716803 [FKBP8] --- Atg8/106715426 [MAP1LC]
- Mul1 --- Atg8/106715426 [MAP1LC]
- 106708352 [SAM50] --- Atg8/106715426 [MAP1LC]
- Phb2 --- Atg8/106715426 [MAP1LC]
- 106711524 [MTX] --- Atg8/106715426 [MAP1LC]
- Rabex-5 -> Rab5
- the complex of Mon1 + Ccz1 -> Rab7
- Fis1 -> Tbc1d15-17
- Tbc1d15-17 -> Rab7

Genes:
- 106719780: uncharacterized protein LOC106719780 [K17985]
- 106711273: mitochondrial import receptor subunit TOM40 homolog 1-like [K11518]
- 106713240: mitochondrial import receptor subunit TOM40 homolog [K11518]
- 106717623: mitochondrial import receptor subunit TOM40 homolog [K11518]
- 106708011: mitochondrial import receptor subunit TOM20 homolog [K17770]
- Tom70 (106709473): mitochondrial import receptor subunit TOM70 [K17768]
- 106713078: E3 ubiquitin-protein ligase MARCH5-like [K10660; EC 2.3.2.27]
- 106720511: E3 ubiquitin-protein ligase MARCH5 [K10660; EC 2.3.2.27]
- Smurf (106717545): E3 ubiquitin-protein ligase SMURF1 [K04678; EC 2.3.2.26]
- 106715713: E3 ubiquitin-protein ligase AMFR-like [K10636; EC 2.3.2.36]
- Mul1 (106718465): mitochondrial ubiquitin ligase activator of nfkb 1-A [K15688; EC 2.3.2.27]
- 106711663: cysteine and histidine-rich protein 1-like [K04506; EC 2.3.2.27]
- 106718097: LOW QUALITY PROTEIN: probable E3 ubiquitin-protein ligase sinah [K04506; EC 2.3.2.27]
- 106718990: E3 ubiquitin-protein ligase SIAH1-like [K04506; EC 2.3.2.27]
- 106717506: protein ariadne-1 [K11968; EC 2.3.2.31]
- Marf (106718413): LOW QUALITY PROTEIN: transmembrane GTPase Marf-like [K06030; EC 3.6.5.-]
- Miro (106720175): LOW QUALITY PROTEIN: mitochondrial Rho GTPase [K07870; EC 3.6.5.-]
- RpL40 (106714070): ubiquitin-60S ribosomal protein L40 [K02927]
- RpS27A (106714633): ubiquitin-40S ribosomal protein S27a [K02977]
- 106717897: polyubiquitin-B-like [K08770]
- 106714365: protein ref(2)P-like isoform X1 [K14381]
- IKKepsilon (106715712): inhibitor of nuclear factor kappa-B kinase subunit epsilon [K05410; EC 2.7.11.10]
- Atg8 (106719220): gamma-aminobutyric acid receptor-associated protein [K08341]
- 106715426: uncharacterized protein LOC106715426 [K10435]
- Atg6 (106708496): beclin-1-like protein [K08334]
- Usp30 (106710408): ubiquitin carboxyl-terminal hydrolase 30 homolog [K11851; EC 3.4.19.12]
- Pgam5 (106718817): serine/threonine-protein phosphatase Pgam5, mitochondrial isoform X1 [K15637; EC 3.1.3.16]
- CkIIalpha (106708972): casein kinase II subunit alpha isoform X1 [K03097; EC 2.7.11.1]
- CkIIbeta (106711786): casein kinase II subunit beta [K03115]
- Src64B (106713731): tyrosine-protein kinase Src64B isoform X1 [K05704; EC 2.7.10.2]
- 106709013: FUN14 domain-containing protein 1 isoform X1 [K17986]
- BNIP3 (106707317): BCL2/adenovirus E1B 19 kDa protein-interacting protein 3-like [K15464]
- 106711896: BCL2/adenovirus E1B 19 kDa protein-interacting protein 3-like [K15464]
- 106716803: peptidyl-prolyl cis-trans isomerase FKBP5 isoform X1 [K09574; EC 5.2.1.8]
- 106708352: sorting and assembly machinery component 50 homolog [K07277]
- Phb2 (106708400): prohibitin-2 [K17081]
- 106711524: metaxin-1 isoform X1 [K17776]
- 106721111: eukaryotic translation initiation factor 2-alpha kinase-like [K08860; EC 2.7.11.1]
- eIF2alpha (106718643): eukaryotic translation initiation factor 2 subunit 1 [K03237]
- crc (106711673): activating transcription factor of chaperone isoform X1 [K04374]
- bsk (106713114): stress-activated protein kinase JNK [K04440; EC 2.7.11.24]
- Jra (106715838): transcription factor jun-D [K04448]
- Ras85D (106714669): GTPase HRas [K07827]
- 106710401: ras-related protein M-Ras-like [K07831]
- Ras64B (106710348): ras-like protein 2 [K07830]
- 106721628: endothelial PAS domain-containing protein 1-like isoform X1 [K08268]
- foxo (106720323): forkhead box protein O isoform X1 [K09408]
- Rabex-5 (106718986): rab5 GDP/GTP exchange factor-like [K20131]
- Rab5 (106712765): ras-related protein Rab-5B [K07888]
- Mon1 (106710989): protein SAND [K20195]
- Ccz1 (106717938): vacuolar fusion protein CCZ1 homolog isoform X1 [K27045]
- Rab7 (106720453): ras-related protein Rab-7a [K07897; EC 3.6.5.2]
- Tbc1d15-17 (106719386): TBC1 domain family member 15 [K20168]
- Fis1 (106719270): mitochondrial fission 1 protein [K17969]
- Atg9 (106717092): autophagy-related protein 9A [K17907]
- Opa1 (106711036): dynamin-like 120 kDa protein, mitochondrial [K17079; EC 3.6.5.5]
- TER94 (106715827): transitional endoplasmic reticulum ATPase TER94 [K13525]

This pathway is Mitophagy - animal - Papilio machaon (common yellow swallowtail).
KEGG pathway pmac04137
Class: Cellular Processes > Transport and catabolism
